MapMan bin: RNA processing > organelle machinery > RNA modification > C-to-U RNA editing > PPR-type RNA editing factor activities > RNA editing factor (SLG1)
Species: Brassica napus
Database: MapMan bin assignment (PLAZA 5.0)
Identifier: 16.11.3.3.4.31
Parent bin: RNA processing > organelle machinery > RNA modification > C-to-U RNA editing > PPR-type RNA editing factor activities

Genes assigned to this bin (3):
- C03p04390
- A03p03880
- A03p07410
